Galactose metabolism in Klebsiella huaxiensis
Subsystem of 2153354.10 (emmamglass/ProbioticsAndWomensHealth), a genome-scale metabolic model of Klebsiella huaxiensis. It holds 29 reactions and 70 genes.
The model file names no subsystems; reactions are grouped by the subsystem or pathway that their identifiers have in BiGG, VMH, KEGG or MetaCyc, so a group may be only a fragment of its pathway.
Gene identifiers with a prefix, such as klw:DA718_01515, appear to be sequence matches in KEGG and can belong to other species.

1. Protein-N(pai)-phosphohistidine:sugar N(pai)-phosphotransferase, EC 2.7.1.69
   Dulcose + Protein N-pros-phosphohistidine <=> Galactitol 1-phosphate + Protein histidine  (cytosol)
   Genes: klw:DA718_01515 or klw:DA718_03475 or klw:DA718_06730 or klw:DA718_01520 or klw:DA718_03470 or klw:DA718_06725 or klw:DA718_01510 or klw:DA718_14720 or klw:DA718_06735 or klw:DA718_03465

2. Galactitol-1-phosphate:NAD oxidoreductase, EC 1.1.1.-, 1.1.1.251
   Galactitol 1-phosphate + NAD <=> D-Tagatose 6-phosphate + NADH + H+  (cytosol)
   Genes: klw:DA718_03460

3. ATP:D-tagatose 6-phosphotransferase, EC 2.7.1.101
   D-Tagatose + ATP <=> D-Tagatose 6-phosphate + ADP + H+  (cytosol)
   Genes: klw:DA718_03510

4. CTP:D-Tagatose 6-phosphate 1-phosphotransferase, EC 2.7.1.11
   CTP + D-Tagatose 6-phosphate <=> CDP + D-Tagatose 1,6-biphosphate + H+  (cytosol)
   Genes: klw:DA718_11830 or klw:DA718_28870 or klw:DA718_03495

5. ITP:D-Tagatose 6-phosphate 1-phosphotransferase, EC 2.7.1.11
   ITP + D-Tagatose 6-phosphate <=> H+ + IDP + D-Tagatose 1,6-biphosphate  (cytosol)
   Genes: klw:DA718_11830 or klw:DA718_28870 or klw:DA718_03495

6. UTP:D-Tagatose 6-phosphate 1-phosphotransferase, EC 2.7.1.11
   UTP + D-Tagatose 6-phosphate <=> UDP + H+ + D-Tagatose 1,6-biphosphate  (cytosol)
   Genes: klw:DA718_11830 or klw:DA718_28870 or klw:DA718_03495

7. ATP:D-tagatose-6-phosphate 1-phosphotransferase, EC 2.7.1.11, 2.7.1.144, 2.7.1.56
   ATP + D-Tagatose 6-phosphate <=> ADP + H+ + D-Tagatose 1,6-biphosphate  (cytosol)
   Genes: klw:DA718_11830 or klw:DA718_28870 or klw:DA718_03495

8. D-Tagatose 1,6-Bisphosphate D-Glyceraldehyde-3-Phosphate-Lyase (Glycerone-Phosphate-Forming), EC 4.1.2.40
   D-Tagatose 1,6-biphosphate <=> Glycerone-phosphate + Glyceraldehyde3-phosphate  (cytosol)
   Genes: ecm:EcSMS35_3772 or klw:DA718_03500 or klw:DA718_03480 or kqv:B8P98_04310 or gog:C1280_13630

9. 2-Dehydro-3-Deoxy-D-Galactonate-6-Phosphate D-Glyceraldehyde-3-Phosphate-Lyase (Pyruvate-Forming), EC 4.1.2.21, 4.1.2.55
   2-Dehydro-3-deoxy-D-galactonate 6-phosphate <=> Pyruvate + Glyceraldehyde3-phosphate  (cytosol)
   Genes: klw:DA718_24710 or klw:DA718_00055 or klw:DA718_28075

10. Protein-N(pai)-phosphohistidine:sugar N(pai)-phosphotransferase, EC 2.7.1.69
   beta-Lactose + Protein N-pros-phosphohistidine <=> Lactose-6-phosphate + Protein histidine  (cytosol)
   Genes: sgo:SGO_1513 or seri:SERIO_v1c00550 or srat:FY406_10205 or lra:LRHK_640 or str:Sterm_3458 or avs:AWM76_08810 or dpm:FNV33_06645 or eft:M395_00605 or schr:DWB92_03165 or lzh:D1B17_05385 or sri:SELR_04240 or csb:CLSA_c41100

11. Protein-N(pai)-phosphohistidine:N-Acetyl-D-galactosamine N(pai)-phosphotransferase, EC 2.7.1.69
   N-Acetyl-beta-D-galactosamine + Protein N-pros-phosphohistidine <=> N-Acetyl-D-galactosamine 6-phosphate + Protein histidine  (cytosol)
   Genes: hav:AT03_17770 or klw:DA718_12390

12. Protein-N(Pai)-Phosphohistidine:D-Galactosamine N(Pai)-Phosphotransferase, EC 2.7.1.69
   D-Chondrosamine + Protein N-pros-phosphohistidine <=> D-Galactosamine 6-phosphate + Protein histidine  (cytosol)
   Genes: hav:AT03_17770 or ppe:PEPE_0171 or klw:DA718_12390

13. Stachyose Fructohydrolase, EC 3.2.1.26
   Stachyose + H2O <=> Manninotriose + D-Fructose  (cytosol)
   Genes: klw:DA718_20900 or kpj:N559_3834 or klw:DA718_05160

14. Sucrose Alpha-Glucohydrolase, EC 3.2.1.10, 3.2.1.20, 3.2.1.26
   H2O + Sucrose <=> D-Fructose + ALPHA-D-GLUCOSE  (cytosol)
   Genes: sna:Snas_3307 or klw:DA718_20900 or koc:AB185_19625 or lre:Lreu_1017 or kpj:N559_3834 or gwc:GWCH70_0704 or gsr:GS3922_12440 or laci:CW733_16145 or klw:DA718_22400 or klw:DA718_05160

15. Raffinose Fructohydrolase, EC 3.2.1.26
   Melitose + H2O <=> Melibiose + D-Fructose  (cytosol)
   Genes: klw:DA718_20900 or kpj:N559_3834 or klw:DA718_05160

16. Melibiose Galactohydrolase, EC 3.2.1.22
   H2O + Melibiose <=> alpha-D-Galactose + ALPHA-D-GLUCOSE  (cytosol)
   Genes: klw:DA718_29015 or klw:DA718_23615 or klw:DA718_27125

17. R06070, EC 3.2.1.-, 3.2.1.22
   H2O + Melitose <=> Sucrose + alpha-D-Galactose  (cytosol)
   Genes: klw:DA718_29015 or klw:DA718_23615 or klw:DA718_27125

18. R03634, EC 3.2.1.22
   H2O + Stachyose <=> Melitose + alpha-D-Galactose  (cytosol)
   Genes: klw:DA718_29015 or klw:DA718_23615 or klw:DA718_27125

19. Lactose galactohydrolase, EC 3.2.1.108
   H2O + beta-Lactose <=> beta D-Galactose + ALPHA-D-GLUCOSE  (cytosol)
   Genes: fgg:FSB75_17425 or klw:DA718_03750 or klw:DA718_28190 or sphe:GFH32_12385 or ege:EM595_p0297 or grc:GI584_08315 or lrs:PX52LOC_03356 or klw:DA718_03745 or kpnk:BN49_2708 or vbh:CMV30_06060

20. Manninotriose Galactohydrolase, EC 3.2.1.22
   H2O + Manninotriose <=> Galactose + Melibiose  (cytosol)
   Genes: klw:DA718_29015 or klw:DA718_23615 or klw:DA718_27125

21. ATP:D-galactose 1-phosphotransferase, EC 2.7.1.6
   Galactose + ATP <=> ADP + H+ + D-Galactose 1-phosphate  (cytosol)
   Genes: klw:DA718_19480

22. UDPglucose:alpha-D-galactose-1-phosphate uridylyltransferase, EC 2.7.7.12
   UDP-glucose + D-Galactose 1-phosphate <=> UDP-galactose + Glucose-1-phosphate  (cytosol)
   Genes: klw:DA718_19475

23. 4-epimerase, EC 5.1.3.2
   UDP-glucose <=> UDP-galactose  (cytosol)
   Genes: klw:DA718_19470 or the:GQS_06005

24. Galactosylglycerol Galactohydrolase, EC 3.2.1.22
   Galactosylglycerol + H2O <=> Glycerol + Galactose  (cytosol)
   Genes: klw:DA718_29015 or klw:DA718_23615 or klw:DA718_27125

25. Melibiitol Galactohydrolase, EC 3.2.1.22
   Melibiitol + H2O <=> Galactose + Sorbitol  (cytosol)
   Genes: klw:DA718_29015 or klw:DA718_23615 or klw:DA718_27125

26. Epimelibiose Galactohydrolase, EC 3.2.1.22
   Epimelibiose + H2O <=> D-Mannose + Galactose  (cytosol)
   Genes: klw:DA718_29015 or klw:DA718_23615 or klw:DA718_27125

27. 3-O-Alpha-D-Galactosyl-1D-Myo-Inositol Galactohydrolase, EC 3.2.1.22
   Galactinol + H2O <=> Galactose + L-Inositol  (cytosol)
   Genes: klw:DA718_29015 or klw:DA718_23615 or klw:DA718_27125

28. D-Galactonate hydro-lyase, EC 4.2.1.6
   D-Galactonate => 2-Dehydro-3-deoxy-D-galactonate + H2O  (cytosol)
   Genes: klw:DA718_00060 or ibu:IB211_03129c

29. ATP:2-dehydro-3-deoxy-galactonokinase, EC 2.7.1.178, 2.7.1.58
   2-Dehydro-3-deoxy-D-galactonate + ATP <=> ADP + H+ + 2-Dehydro-3-deoxy-D-galactonate 6-phosphate  (cytosol)
   Genes: klw:DA718_28070 or klw:DA718_00050 or klw:DA718_24715

Genes: klw:DA718_24710, klw:DA718_00055, klw:DA718_28075, klw:DA718_03460, klw:DA718_01515, klw:DA718_03475, klw:DA718_06730, klw:DA718_01520, klw:DA718_03470, klw:DA718_06725, klw:DA718_01510, klw:DA718_14720, klw:DA718_06735, klw:DA718_03465, sgo:SGO_1513, seri:SERIO_v1c00550, srat:FY406_10205, lra:LRHK_640, str:Sterm_3458, avs:AWM76_08810, dpm:FNV33_06645, eft:M395_00605, schr:DWB92_03165, lzh:D1B17_05385, sri:SELR_04240, csb:CLSA_c41100, klw:DA718_19475, sna:Snas_3307, klw:DA718_20900, koc:AB185_19625, lre:Lreu_1017, kpj:N559_3834, gwc:GWCH70_0704, gsr:GS3922_12440, laci:CW733_16145, klw:DA718_22400, klw:DA718_05160, klw:DA718_19480, klw:DA718_03510, klw:DA718_11830, klw:DA718_28870, klw:DA718_03495, klw:DA718_28070, klw:DA718_00050, klw:DA718_24715, ecm:EcSMS35_3772, klw:DA718_03500, klw:DA718_03480, kqv:B8P98_04310, gog:C1280_13630, klw:DA718_29015, klw:DA718_23615, klw:DA718_27125, hav:AT03_17770, klw:DA718_12390, ppe:PEPE_0171, fgg:FSB75_17425, klw:DA718_03750, klw:DA718_28190, sphe:GFH32_12385, ege:EM595_p0297, grc:GI584_08315, lrs:PX52LOC_03356, klw:DA718_03745, kpnk:BN49_2708, vbh:CMV30_06060, klw:DA718_19470, the:GQS_06005, klw:DA718_00060, ibu:IB211_03129c